Lipoprotein biosynthesis (signal peptide cleavage) in Leifsonia aquatica

Class: Protein modification. Proteins placed by automatic annotation (unreviewed entries).

Other members. Genes: lspA (FHX33_004278, A0A7W4V0T6), lspA (FHX33_001503, A0A7W4YI94), lspA (FHX33_002016, A0A7W4YIG0)
